EMBL GEMs Chryseobacterium molle DSM 18016: Transport, extracellular
Organism: Chryseobacterium molle DSM 18016
36 reactions and 16 genes.
The model file names no subsystems; reactions are grouped by the subsystem or pathway that their identifiers have in BiGG, VMH, KEGG or MetaCyc, so a group may be only a fragment of its pathway.

1. Acetaldehyde reversible transport
   Acetaldehyde [extracellular space] <-> Acetaldehyde [cytosol]
   Genes: none (spontaneous)

2. 2 oxoglutarate reversible transport via symport
   2-Oxoglutarate [extracellular space] + H+ [extracellular space] <-> 2-Oxoglutarate [cytosol] + H+ [cytosol]
   Genes: WP_072998409.1

3. L arganine reversible transport via proton symport
   L-Arginine [extracellular space] + H+ [extracellular space] -> L-Arginine [cytosol] + H+ [cytosol]
   Genes: WP_072996279.1 or (WP_072995603.1 and WP_072996279.1)

4. Aspartate transport via proton symport (2 H)
   L-Aspartate [extracellular space] + 2 H+ [extracellular space] -> L-Aspartate [cytosol] + 2 H+ [cytosol]
   Genes: WP_072996224.1

5. Benzoate transport (diffusion)
   Benzoate [extracellular space] <-> Benzoate [cytosol]
   Genes: none (spontaneous)

6. Choline transport via proton symport
   Choline [extracellular space] + H+ [extracellular space] <-> Choline [cytosol] + H+ [cytosol]
   Genes: WP_072998688.1

7. CO2 transporter via diffusion
   CO2 [extracellular space] <-> CO2 [cytosol]
   Genes: none (spontaneous)

8. Deoxyadenosine transport in via proton symport
   Deoxyadenosine [extracellular space] + H+ [extracellular space] -> Deoxyadenosine [cytosol] + H+ [cytosol]
   Genes: WP_072999167.1

9. Deoxycytidine transport in via proton symport
   Deoxycytidine [extracellular space] + H+ [extracellular space] -> Deoxycytidine [cytosol] + H+ [cytosol]
   Genes: WP_072999167.1

10. Deoxyguanosine transport in via proton symport
   Deoxyguanosine [extracellular space] + H+ [extracellular space] -> Deoxyguanosine [cytosol] + H+ [cytosol]
   Genes: WP_072999167.1

11. Deoxyinosine transport in via proton symport
   Deoxyinosine [extracellular space] + H+ [extracellular space] -> Deoxyinosine [cytosol] + H+ [cytosol]
   Genes: WP_072999167.1

12. Deoxyribose transport via ABC system
   ATP [cytosol] + H2O [cytosol] + Deoxyribose [extracellular space] -> ADP [cytosol] + H+ [cytosol] + Phosphate [cytosol] + Deoxyribose [cytosol]

13. Deoxyuridine transport in via proton symport
   Deoxyuridine [extracellular space] + H+ [extracellular space] -> Deoxyuridine [cytosol] + H+ [cytosol]
   Genes: WP_072999167.1

14. Ethanolamine transport via diffusion  extracellular
   Ethanolamine [extracellular space] <-> Ethanolamine [cytosol]

15. Fumarate transport via proton symport (2 H)
   Fumarate [extracellular space] + 2 H+ [extracellular space] -> Fumarate [cytosol] + 2 H+ [cytosol]
   Genes: WP_072996224.1

16. Glyceraldehyde facilitated diffusion
   D-Glyceraldehyde [extracellular space] <-> D-Glyceraldehyde [cytosol]

17. Guanosine transport in via proton symport
   Guanosine [extracellular space] + H+ [extracellular space] -> Guanosine [cytosol] + H+ [cytosol]
   Genes: WP_072999167.1

18. Glutathione transport
   Reduced glutathione [extracellular space] -> Reduced glutathione [cytosol]

19. H2O transport via diffusion
   H2O [extracellular space] <-> H2O [cytosol]
   Genes: WP_072998161.1 (can also be spontaneous)

20. H2St
   Hydrogen sulfide [extracellular space] <-> Hydrogen sulfide [cytosol]
   Genes: none (spontaneous)

21. Potassium reversible transport  via proton symport
   H+ [extracellular space] + Potassium [extracellular space] -> H+ [cytosol] + Potassium [cytosol]
   Genes: WP_072996492.1

22. Lactose transport via proton symport
   H+ [extracellular space] + Lactose [extracellular space] <-> H+ [cytosol] + Lactose [cytosol]

23. Malate transport via proton symport (2 H)
   2 H+ [extracellular space] + L-Malate [extracellular space] -> 2 H+ [cytosol] + L-Malate [cytosol]
   Genes: WP_072996224.1

24. Sodium proton antiporter  HNA is 11
   Sodium [cytosol] + H+ [extracellular space] -> H+ [cytosol] + Sodium [extracellular space]
   Genes: WP_072996591.1 or WP_072998840.1 or WP_072999384.1

25. Ammonia reversible transport
   Ammonium [extracellular space] <-> Ammonium [cytosol]
   Genes: WP_072997792.1 (can also be spontaneous)

26. NO transport (diffusion)
   Nitric oxide [extracellular space] <-> Nitric oxide [cytosol]

27. O2 transport  diffusion
   O2 [extracellular space] <-> O2 [cytosol]
   Genes: none (spontaneous)

28. Phosphate reversible transport via symport
   H+ [extracellular space] + Phosphate [extracellular space] <-> H+ [cytosol] + Phosphate [cytosol]
   Genes: WP_072998805.1

29. Putrescine/ornithine antiporter
   Ornithine [cytosol] + Putrescine [extracellular space] <-> Putrescine [cytosol] + Ornithine [extracellular space]
   Genes: WP_072996333.1

30. Pyridoxine transport via diffusion
   Pyridoxine [extracellular space] <-> Pyridoxine [cytosol]

31. Spermidine transport out via proton antiport
   Spermidine [cytosol] + H+ [extracellular space] -> H+ [cytosol] + Spermidine [extracellular space]
   Genes: WP_072998036.1

32. Succinate transport via proton symport (2 H)
   2 H+ [extracellular space] + Succinate [extracellular space] -> 2 H+ [cytosol] + Succinate [cytosol]
   Genes: WP_072996224.1

33. Succinate transport via proton symport
   H+ [extracellular space] + Succinate [extracellular space] <-> H+ [cytosol] + Succinate [cytosol]
   Genes: WP_072997635.1

34. Thiamine transport in via proton symport
   H+ [extracellular space] + Thiamin [extracellular space] -> H+ [cytosol] + Thiamin [cytosol]

35. Uridine transport in via proton symport
   H+ [extracellular space] + Uridine [extracellular space] -> H+ [cytosol] + Uridine [cytosol]
   Genes: WP_072999167.1

36. Xanthosine transport in via proton symport
   H+ [extracellular space] + Xanthosine [extracellular space] <-> H+ [cytosol] + Xanthosine [cytosol]
   Genes: WP_072999167.1

Genes: WP_072998409.1, WP_072996279.1, WP_072995603.1, WP_072996224.1, WP_072998688.1, WP_072999167.1, WP_072998161.1, WP_072996492.1, WP_072996591.1, WP_072998840.1, WP_072999384.1, WP_072997792.1, WP_072998805.1, WP_072996333.1, WP_072998036.1, WP_072997635.1